EMBL GEMs Pseudomonas marincola JCM 14761: Pentose phosphate pathway
Organism: Pseudomonas marincola JCM 14761
11 reactions and 11 genes.
The model file names no subsystems; reactions are grouped by the subsystem or pathway that their identifiers have in BiGG, VMH, KEGG or MetaCyc, so a group may be only a fragment of its pathway.

- D-Glucose 6-phosphate + NADP+ <=> 6-phospho-D-glucono-1,5-lactone + H+ + NADPH in the cytosol. Glucose 6-phosphate dehydrogenase (EC 1.1.1.49), encoded by WP_069899982.1 or WP_090515305.1.
- 6-phospho-D-glucono-1,5-lactone + H2O => 6-Phospho-D-gluconate + H+ in the cytosol. 6-phosphogluconolactonase (EC 3.1.1.31), encoded by WP_090515303.1.
- 6-Phospho-D-gluconate => 2-Dehydro-3-deoxy-D-gluconate 6-phosphate + H2O in the cytosol. 6-phosphogluconate dehydratase (EC 4.2.1.12), encoded by WP_090514873.1 or WP_090515309.1.
- 2-Dehydro-3-deoxy-D-gluconate 6-phosphate => Glyceraldehyde 3-phosphate + Pyruvate in the cytosol. 2-dehydro-3-deoxy-phosphogluconate aldolase (EC 4.1.2.55), encoded by WP_090515375.1.
- Glyceraldehyde 3-phosphate + Sedoheptulose 7-phosphate <=> D-Erythrose 4-phosphate + D-Fructose 6-phosphate in the cytosol. Transaldolase (EC 2.2.1.2), encoded by WP_069899813.1.
- D-Erythrose 4-phosphate + D-Xylulose 5-phosphate <=> D-Fructose 6-phosphate + Glyceraldehyde 3-phosphate in the cytosol. Transketolase (EC 2.2.1.1), encoded by WP_090513743.1.
- Alpha-D-Ribose 5-phosphate + D-Xylulose 5-phosphate <=> Glyceraldehyde 3-phosphate + Sedoheptulose 7-phosphate in the cytosol. Transketolase (EC 2.2.1.1), encoded by WP_090513743.1.
- D-Glucose 6-phosphate <=> Beta D glucose 6 phosphate in the cytosol. Glucose 6 phosphate isomerase (EC 5.3.1.9), encoded by WP_090515562.1.
- NADP+ + Beta D glucose 6 phosphate => 6-phospho-D-glucono-1,5-lactone + H+ + NADPH in the cytosol. Beta-D-Glucose-6-phosphate NADP+ 1-oxoreductase (EC 1.1.1.49), encoded by WP_090515305.1.
- Alpha-D-Ribose 5-phosphate <=> D-Ribulose 5-phosphate in the cytosol. Ribose-5-phosphate isomerase (EC 5.3.1.6), encoded by WP_069902295.1.
- D-Ribulose 5-phosphate <=> D-Xylulose 5-phosphate in the cytosol. Ribulose 5-phosphate 3-epimerase (EC 5.1.3.1), encoded by WP_090515402.1.

Genes: WP_090515375.1, WP_090514873.1, WP_090515309.1, WP_090515305.1, WP_069899982.1, WP_090515562.1, WP_090515303.1, WP_090515402.1, WP_069902295.1, WP_069899813.1, WP_090513743.1